Organism: Homo sapiens

Components:
RAC2 (Ras-related C3 botulinum toxin substrate 2, UniProt P15153)
DOCK4 (Dedicator of cytokinesis protein 4, UniProt Q8N1I0)
ELMO1 (Engulfment and cell motility protein 1, UniProt Q92556)
DOCK2 (Dedicator of cytokinesis protein 2, UniProt Q92608)
ELMO3 (Engulfment and cell motility protein 3, UniProt Q96BJ8)
ELMO2 (Engulfment and cell motility protein 2, UniProt Q96JJ3)

hu.MAP: huMAP3_07642.1
Evidence: machine learning method evidence used in automatic assertion (ECO:0008004)

Complex: Predicted complex DOCK2-DOCK4-ELMO1-ELMO2 and others
Complex Portal accession: CPX-17877